A KEGG organism pathway
Organism: Sideroxydans lithotrophicus (Prokaryotes > Bacteria > Betaproteobacteria > Sideroxydans)
Projected from a reference pathway through KEGG orthologs, so not all of it need apply to this organism.

Reaction sequence 1 (genes listed for only part of it):
Step 1: D-Glyceraldehyde 3-phosphate + Pyruvate <=> 1-Deoxy-D-xylulose 5-phosphate. Pyruvate + D-Glyceraldehyde 3-phosphate <=> 1-Deoxy-D-xylulose 5-phosphate + CO2 (R05636, EC 2.2.1.7). Catalysed by 1-deoxy-D-xylulose-5-phosphate synthase: Slit_0706.
Step 2: 1-Deoxy-D-xylulose 5-phosphate => 2-C-Methyl-D-erythritol 4-phosphate. 2-C-Methyl-D-erythritol 4-phosphate + NADP+ <=> 1-Deoxy-D-xylulose 5-phosphate + NADPH + H+ (R05688, EC 1.1.1.267). Catalysed by 1-deoxy-D-xylulose-5-phosphate reductoisomerase: Slit_1645.
Step 3: 2-C-Methyl-D-erythritol 4-phosphate => 4-(Cytidine 5'-diphospho)-2-C-methyl-D-erythritol. 2-C-Methyl-D-erythritol 4-phosphate + CTP <=> 4-(Cytidine 5'-diphospho)-2-C-methyl-D-erythritol + Diphosphate (R05633, EC 2.7.7.60). Catalysed by 2-C-methyl-D-erythritol 4-phosphate cytidylyltransferase: Slit_2231.
Step 4: 4-(Cytidine 5'-diphospho)-2-C-methyl-D-erythritol => 2-Phospho-4-(cytidine 5'-diphospho)-2-C-methyl-D-erythritol. 4-(Cytidine 5'-diphospho)-2-C-methyl-D-erythritol + ATP <=> 2-Phospho-4-(cytidine 5'-diphospho)-2-C-methyl-D-erythritol + ADP (R05634, EC 2.7.1.148). Catalysed by 4-diphosphocytidyl-2-C-methyl-D-erythritol kinase: Slit_2355.
Step 5: 2-Phospho-4-(cytidine 5'-diphospho)-2-C-methyl-D-erythritol => 2-C-Methyl-D-erythritol 2,4-cyclodiphosphate. 2-Phospho-4-(cytidine 5'-diphospho)-2-C-methyl-D-erythritol <=> 2-C-Methyl-D-erythritol 2,4-cyclodiphosphate + CMP (R05637, EC 4.6.1.12). Catalysed by 2-C-methyl-D-erythritol 2,4-cyclodiphosphate synthase: Slit_2230.
Step 6: 2-C-Methyl-D-erythritol 2,4-cyclodiphosphate => 1-Hydroxy-2-methyl-2-butenyl 4-diphosphate. 2-C-Methyl-D-erythritol 2,4-cyclodiphosphate + 2 Reduced ferredoxin <=> 1-Hydroxy-2-methyl-2-butenyl 4-diphosphate + H2O + 2 Oxidized ferredoxin (R08689, EC 1.17.7.1). Catalysed by (E)-4-hydroxy-3-methylbut-2-enyl-diphosphate synthase: Slit_1414. Alternatively: 1-Hydroxy-2-methyl-2-butenyl 4-diphosphate + H2O + Oxidized flavodoxin <=> 2-C-Methyl-D-erythritol 2,4-cyclodiphosphate + Reduced flavodoxin (R10859, EC 1.17.7.3). Catalysed by (E)-4-hydroxy-3-methylbut-2-enyl-diphosphate synthase: Slit_1414.
Step 7: 1-Hydroxy-2-methyl-2-butenyl 4-diphosphate => Isopentenyl diphosphate. 1-Hydroxy-2-methyl-2-butenyl 4-diphosphate + 2 Reduced ferredoxin + 2 H+ <=> Isopentenyl diphosphate + 2 Oxidized ferredoxin + H2O (R05884, EC 1.17.7.4). Catalysed by 4-hydroxy-3-methylbut-2-en-1-yl diphosphate reductase: Slit_2088.
Step 8: Isopentenyl diphosphate <=> Dimethylallyl diphosphate. Reaction R01123. No gene is listed for this step.

Reaction sequence 2 (genes listed for only part of it):
Step 1: Dimethylallyl diphosphate + Isopentenyl diphosphate => Geranyl diphosphate. Dimethylallyl diphosphate + Isopentenyl diphosphate <=> Diphosphate + Geranyl diphosphate (R01658, EC 2.5.1.1). Catalysed by farnesyl diphosphate synthase: Slit_0705.
Step 2: Geranyl diphosphate + Isopentenyl diphosphate => trans,trans-Farnesyl diphosphate. Geranyl diphosphate + Isopentenyl diphosphate <=> Diphosphate + trans,trans-Farnesyl diphosphate (R02003, EC 2.5.1.10). Catalysed by farnesyl diphosphate synthase: Slit_0705.
Step 3: trans,trans-Farnesyl diphosphate + Isopentenyl diphosphate => Geranylgeranyl diphosphate. Reaction R02061. No gene is listed for this step.

Further reactions:
  trans-Anhydromevalonate 5-phosphate => Isopentenyl phosphate. trans-Anhydromevalonate 5-phosphate <=> Isopentenyl phosphate + CO2 (R12895, EC 4.1.1.126). Catalysed by flavin prenyltransferase: Slit_0429.
  1-Hydroxy-2-methyl-2-butenyl 4-diphosphate => Dimethylallyl diphosphate. Dimethylallyl diphosphate + 2 Oxidized ferredoxin + H2O <=> 1-Hydroxy-2-methyl-2-butenyl 4-diphosphate + 2 Reduced ferredoxin + 2 H+ (R08210, EC 1.17.7.4). Catalysed by 4-hydroxy-3-methylbut-2-en-1-yl diphosphate reductase: Slit_2088.
  trans,trans-Farnesyl diphosphate => di-trans,poly-cis-Undecaprenyl diphosphate. trans,trans-Farnesyl diphosphate + 8 Isopentenyl diphosphate <=> di-trans,poly-cis-Undecaprenyl diphosphate + 8 Diphosphate (R06447, EC 2.5.1.31). Catalysed by undecaprenyl diphosphate synthase: Slit_1647.
  trans,trans-Farnesyl diphosphate => all-trans-Octaprenyl diphosphate. trans,trans-Farnesyl diphosphate + 5 Isopentenyl diphosphate <=> all-trans-Octaprenyl diphosphate + 5 Diphosphate (R09248, EC 2.5.1.90). Catalysed by octaprenyl-diphosphate synthase: Slit_0321.
  S-Farnesyl protein => Protein C-terminal S-farnesyl-L-cysteine. S-Farnesyl protein + H2O <=> Protein C-terminal S-farnesyl-L-cysteine + Peptide (R09845, EC 3.4.24.84). Catalysed by STE24 endopeptidase: Slit_1042.

Compounds on the reference map, across all species:
Pyruvate; Acetyl-CoA; D-Glyceraldehyde 3-phosphate; Isopentenyl diphosphate; Dimethylallyl diphosphate; Acetoacetyl-CoA; Geranyl diphosphate; Geranylgeranyl diphosphate; (S)-3-Hydroxy-3-methylglutaryl-CoA; (R)-Mevalonate; trans,trans-Farnesyl diphosphate; (R)-5-Phosphomevalonate; (2E,6E)-Farnesol; (R)-5-Diphosphomevalonate; all-trans-Hexaprenyl diphosphate; cis-1,4-Polyisoprene; 2-trans,6-trans-Farnesal; all-trans-Nonaprenyl diphosphate; all-trans-Octaprenyl diphosphate; all-trans-Heptaprenyl diphosphate; Protein C-terminal S-farnesyl-L-cysteine; di-trans,poly-cis-Undecaprenyl diphosphate; Protein C-terminal S-farnesyl-L-cysteine methyl ester; Phytyl diphosphate; ditrans,polycis-Polyprenyl diphosphate; Polyprenol; 2-C-Methyl-D-erythritol 4-phosphate; 4-(Cytidine 5'-diphospho)-2-C-methyl-D-erythritol; 2-Phospho-4-(cytidine 5'-diphospho)-2-C-methyl-D-erythritol; 1-Deoxy-D-xylulose 5-phosphate; 2-C-Methyl-D-erythritol 2,4-cyclodiphosphate; 1-Hydroxy-2-methyl-2-butenyl 4-diphosphate; Isoprene; 2-cis,6-trans-Farnesyl diphosphate; all-trans-Decaprenyl diphosphate; trans,octacis-Decaprenyl diphosphate; Farnesylcysteine; 2-cis,6-cis-Farnesyl diphosphate; tritrans,heptacis-Undecaprenyl diphosphate; trans,polycis-Polyprenyl diphosphate; S-Farnesyl protein; trans,trans-Farnesyl phosphate; Isopentenyl phosphate; (R)-Mevalonate 3-phosphate; (R)-Mevalonate 3,5-bisphosphate; trans-Anhydromevalonate 5-phosphate

The pathway described above: Terpenoid backbone biosynthesis - Sideroxydans lithotrophicus
KEGG pathway slt00900
Class: Metabolism > Metabolism of terpenoids and polyketides

Terpenoids, also known as isoprenoids, are a large class of natural products consisting of isoprene (C5) units. There are two biosynthetic pathways, the mevalonate pathway and the non-mevalonate pathway or the MEP/DOXP pathway, for the terpenoid building blocks: isopentenyl diphosphate (IPP) and dimethylallyl diphosphate (DMAPP). The action of prenyltransferases then generates higher-order building blocks: geranyl diphosphate (GPP), farsenyl diphosphate (FPP), and geranylgeranyl diphosphate (GGPP), which are the precursors of monoterpenoids (C10), sesquiterpenoids (C15), and diterpenoids (C20), respectively. Condensation of these building blocks gives rise to the precursors of sterols (C30) and carotenoids (C40). The MEP/DOXP pathway is absent in higher animals and fungi, but in green plants the MEP/DOXP and mevalonate pathways co-exist in separate cellular compartments. The MEP/DOXP pathway, operating in the plastids, is responsible for the formation of essential oil monoterpenes and linalyl acetate, some sesquiterpenes, diterpenes, and carotenoids and phytol. The mevalonate pathway, operating in the cytosol, gives rise to triterpenes, sterols, and most sesquiterpenes.

Related pathways:
  Glycolysis / Gluconeogenesis; Ubiquinone and other terpenoid-quinone biosynthesis; Cysteine and methionine metabolism; Carotenoid biosynthesis
